Methane metabolism - Anaerobutyricum hallii
KEGG pathway ehl00680
Organism: Anaerobutyricum hallii (Prokaryotes > Bacteria > Clostridia > Anaerobutyricum)
Projected from a reference pathway through KEGG orthologs, so not all of it need apply to this organism.
Class: Metabolism > Energy metabolism

Methane is metabolized principally by methanotrophs and methanogens in the global carbon cycle. Methanotrophs consume methane as the only source of carbon, while methanogens produce methane as a metabolic byproduct. Methylotrophs, which are microorganisms that can obtain energy for growth by oxidizing one-carbon compounds, such as methanol and methane, are situated between methanotrophs and methanogens. Methanogens can obtain energy for growth by converting a limited number of substrates to methane under anaerobic conditions. Three types of methanogenic pathways are known: CO2 to methane, methanol to methane, and acetate to methane. Methanogens use 2-mercaptoethanesulfonate (CoM; coenzyme M) as the terminal methyl carrier in methanogenesis and have four enzymes for CoM biosynthesis. Coenzyme B-Coenzyme M heterodisulfide reductase (Hdr), requiring for the final reaction steps of methanogenic pathway, is divided into two types: cytoplasmic HdrABC in most methanogens and membrane-bound HdrED in Methanosarcina species. In methanotrophs and methyltrophs methane is oxidized to form formaldehyde, which is at the diverging point for further oxidation to CO2 for energy source and assimilation for biosynthesis. There are three pathways that convert formaldehyde to C2 or C3 compounds: serine pathway, ribulose monophosphate pathway, and xylulose monophosphate pathway. The first two pathways are found in prokaryotes and the third is found in yeast. As a special case of methylotrophs, various amines can be used as carbon sources in trimethylamine metabolism.

## Serine biosynthesis, glycerate-3P => serine (module M00020, complete in this genome)
(1) 3-Phospho-D-glycerate => 3-Phosphonooxypyruvate. 3-Phospho-D-glycerate + NAD+ <=> 3-Phosphonooxypyruvate + NADH + H+ (R01513, EC 1.1.1.95). Catalysed by D-3-phosphoglycerate dehydrogenase / 2-oxoglutarate reductase: EHLA_1866.
(2) 3-Phosphonooxypyruvate => O-Phospho-L-serine. O-Phospho-L-serine + 2-Oxoglutarate <=> 3-Phosphonooxypyruvate + L-Glutamate (R04173, EC 2.6.1.52). Catalysed by phosphoserine aminotransferase: EHLA_0148.
(3) O-Phospho-L-serine => L-Serine. O-Phospho-L-serine + H2O <=> L-Serine + Orthophosphate (R00582, EC 3.1.3.3). Catalysed by phosphoserine / homoserine phosphotransferase: EHLA_1759.

## Formaldehyde assimilation, ribulose monophosphate pathway (module M00345, partly present)
(1) D-Ribulose 5-phosphate + Formaldehyde => D-arabino-Hex-3-ulose 6-phosphate. Reaction R05338. No gene is listed for this step.
(2) D-arabino-Hex-3-ulose 6-phosphate => D-Fructose 6-phosphate. Reaction R05339. No gene is listed for this step.
(3) D-Fructose 6-phosphate => D-Fructose 1,6-bisphosphate. ATP + D-Fructose 6-phosphate <=> ADP + D-Fructose 1,6-bisphosphate (R00756, EC 2.7.1.11). Catalysed by 6-phosphofructokinase 1: EHLA_0314; ATP-dependent phosphofructokinase / diphosphate-dependent phosphofructokinase: EHLA_0586, EHLA_3223.
(4) D-Fructose 1,6-bisphosphate <=> D-Glyceraldehyde 3-phosphate. D-Fructose 1,6-bisphosphate <=> Glycerone phosphate + D-Glyceraldehyde 3-phosphate (R01068, EC 4.1.2.13). Catalysed by fructose-bisphosphate aldolase, class II: EHLA_0347.

## Further reactions
- Glycine => L-Serine. 5,10-Methylenetetrahydrofolate + Glycine + H2O <=> Tetrahydrofolate + L-Serine (R00945, EC 2.1.2.1). Catalysed by glycine hydroxymethyltransferase: EHLA_1661.
- 2-Phospho-D-glycerate <=> Phosphoenolpyruvate. 2-Phospho-D-glycerate <=> Phosphoenolpyruvate + H2O (R00658, EC 4.2.1.11). Catalysed by enolase 1/2/3: EHLA_0921, EHLA_1257.
- Acetate <=> Acetyl phosphate. ATP + Acetate <=> ADP + Acetyl phosphate (R00315, EC 2.7.2.1). Catalysed by acetate kinase: EHLA_0798.
- Acetyl phosphate <=> Acetyl-CoA. Acetyl-CoA + Orthophosphate <=> CoA + Acetyl phosphate (R00230, EC 2.3.1.8). Catalysed by phosphate acetyltransferase: EHLA_1021, EHLA_3004.
- D-Fructose 1,6-bisphosphate => D-Fructose 6-phosphate. D-Fructose 1,6-bisphosphate + H2O <=> D-Fructose 6-phosphate + Orthophosphate (R00762, EC 3.1.3.11). Catalysed by fructose-1,6-bisphosphatase III: EHLA_2301.
- CO2 <=> CO. CO + H2O + 2 Oxidized ferredoxin <=> CO2 + 2 Reduced ferredoxin + 2 H+ (R07157, EC 1.2.7.4). Catalysed by anaerobic carbon-monoxide dehydrogenase catalytic subunit: EHLA_2243.
- L-Serine => 5,10-Methylenetetrahydromethanopterin. L-Serine + 5,6,7,8-Tetrahydromethanopterin <=> 5,10-Methylenetetrahydromethanopterin + Glycine + H2O (R09099, EC 2.1.2.1). Catalysed by glycine hydroxymethyltransferase: EHLA_1661.
- 2-Phospho-D-glycerate <=> 3-Phospho-D-glycerate (R01518, EC 5.4.2.12). Catalysed by 2,3-bisphosphoglycerate-independent phosphoglycerate mutase: EHLA_0912.
- Acetyl-CoA => Pyruvate. 2 Reduced ferredoxin + Acetyl-CoA + CO2 + 2 H+ <=> 2 Oxidized ferredoxin + Pyruvate + CoA (R01196, EC 1.2.7.1). Catalysed by pyruvate ferredoxin oxidoreductase alpha subunit: EHLA_2456; pyruvate ferredoxin oxidoreductase beta subunit: EHLA_2457.

## Compounds on the reference map, across all species
CO2; Pyruvate; Acetyl-CoA; Acetate; Oxaloacetate; Glycine; Glyoxylate; Formate; L-Serine; Formaldehyde; Phosphoenolpyruvate; L-Tyrosine; D-Fructose 6-phosphate; Tetrahydrofolate; Glycerone phosphate; D-Glyceraldehyde 3-phosphate; Methanol; 5,10-Methylenetetrahydrofolate; (S)-Malate; Hydroxypyruvate; Glycerone; 3-Phospho-D-glycerate; D-Ribulose 5-phosphate; Methylamine; Acetyl phosphate; D-Xylulose 5-phosphate; CO; D-Glycerate; 2-Oxoadipate; D-Fructose 1,6-bisphosphate; Tyramine; Dimethylamine; Trimethylamine; Sulfoacetaldehyde; 2-Phospho-D-glycerate; Methanofuran; Coenzyme F420; Formylmethanofuran; O-Phospho-L-serine; S-Formylglutathione; N-Methyl-L-glutamate; Reduced coenzyme F420; Trimethylamine N-oxide; 5,6,7,8-Tetrahydromethanopterin; 5-Formyl-5,6,7,8-tetrahydromethanopterin; Methane; 3-Phosphonooxypyruvate; Coenzyme M; 2-(Methylthio)ethanesulfonate; 5,10-Methenyltetrahydromethanopterin; L-Malyl-CoA; 5,10-Methylenetetrahydromethanopterin; 5-Methyl-5,6,7,8-tetrahydromethanopterin; Coenzyme B; 5-Amino-6-(1-D-ribitylamino)uracil; Coenzyme M 7-mercaptoheptanoylthreonine-phosphate heterodisulfide; 3-Sulfopyruvate; D-arabino-Hex-3-ulose 6-phosphate; (2R)-O-Phospho-3-sulfolactate; (2R)-3-Sulfolactate; S-(Hydroxymethyl)glutathione; (R)-(Homo)2-citrate; 2-Oxopimelate; 2-Oxosuberate; 7-Oxoheptanoic acid; 7-Mercaptoheptanoic acid; 7-Mercaptoheptanoylthreonine; (-)-threo-Iso(homo)2-citrate; (R)-(Homo)3-citrate; (-)-threo-Iso(homo)3-citrate; 5-Methyl-H4SPT; Tetrahydrosarcinapterin; Coenzyme F420-3; Coenzyme F420-1; Coenzyme F420-0; 7,8-Didemethyl-8-hydroxy-5-deazariboflavin; (2S)-Lactyl-2-diphospho-5'-guanosine; (2S)-2-Phospholactate; cis-(Homo)2-aconitate; cis-(Homo)3-aconitate; gamma-Glutamyltyramine; (5-Formylfuran-3-yl)methyl phosphate; [5-(Aminomethyl)furan-3-yl]methyl phosphate; [5-(Aminomethyl)furan-3-yl]methyl diphosphate; (4-{4-[2-(gamma-L-Glutamylamino)ethyl]phenoxymethyl}furan-2-yl)methanamine; 5-Amino-5-(4-hydroxybenzyl)-6-(D-ribitylimino)-5,6-dihydrouracil; Dehydro coenzyme F420-0; Enolpyruvoyl-2-diphospho-5'-guanosine

## Modules complete in this genome
- Serine biosynthesis, glycerate-3P => serine (M00020)

## Related pathways
- Glycolysis / Gluconeogenesis; Pentose phosphate pathway; Glycine, serine and threonine metabolism; Lysine biosynthesis; Glyoxylate and dicarboxylate metabolism; Other carbon fixation pathways; Riboflavin metabolism; Folate biosynthesis; Nitrogen metabolism; Sulfur metabolism
